Pathway: Carbon fixation pathways in prokaryotes - Chitinibacter mangrovi
KEGG pathway cmav00720
Organism: Chitinibacter mangrovi (Prokaryotes > Bacteria > Betaproteobacteria > Chitinibacter)
The steps and any description are KEGG's general ones. This genome's genes are matched to them by orthology.
Only part of this genome's gene assignments is listed here.
Class: Metabolism > Energy metabolism

## Reactions
Acetyl-CoA => Malonyl-CoA. ATP + Acetyl-CoA + HCO3- <=> ADP + Orthophosphate + Malonyl-CoA (R00742, EC 6.4.1.2). Catalysed by acetyl-CoA carboxylase, biotin carboxylase subunit: accC (ABHF33_13650); acetyl-CoA carboxylase carboxyl transferase subunit beta: accD (ABHF33_16405); acetyl-CoA carboxylase biotin carboxyl carrier protein: accB (ABHF33_13655).
Succinate <=> Fumarate. Quinone + Succinate <=> Hydroquinone + Fumarate (R02164, EC 1.3.5.1). Catalysed by succinate dehydrogenase flavoprotein subunit: sdhA (ABHF33_02055); succinate dehydrogenase cytochrome b subunit: sdhC (ABHF33_02065); succinate dehydrogenase membrane anchor subunit: sdhD (ABHF33_02060).
Phosphoenolpyruvate => Oxaloacetate. Orthophosphate + Oxaloacetate <=> H2O + Phosphoenolpyruvate + CO2 (R00345, EC 4.1.1.31). Catalysed by phosphoenolpyruvate carboxylase: ppc (ABHF33_02345).
Succinate => Succinyl-CoA. ATP + Succinate + CoA <=> ADP + Orthophosphate + Succinyl-CoA (R00405, EC 6.2.1.5). Catalysed by succinyl-CoA synthetase alpha subunit: sucD (ABHF33_02015); succinyl-CoA synthetase beta subunit: sucC (ABHF33_02020).
2-Oxoglutarate => Isocitrate. Isocitrate + NADP+ <=> 2-Oxoglutarate + CO2 + NADPH + H+ (R00267, EC 1.1.1.42). Catalysed by isocitrate dehydrogenase: icd (ABHF33_05365).
Isocitrate => cis-Aconitate. Isocitrate <=> cis-Aconitate + H2O (R01900, EC 4.2.1.3). Catalysed by aconitate hydratase 2 / 2-methylisocitrate dehydratase: acnB (ABHF33_16705).
cis-Aconitate => Citrate. Citrate <=> cis-Aconitate + H2O (R01325, EC 4.2.1.3). Catalysed by aconitate hydratase 2 / 2-methylisocitrate dehydratase: acnB.
10-Formyltetrahydrofolate => 5,10-Methenyltetrahydrofolate. 5,10-Methenyltetrahydrofolate + H2O <=> 10-Formyltetrahydrofolate + H+ (R01655, EC 3.5.4.9). Catalysed by methylenetetrahydrofolate dehydrogenase (NADP+) / methenyltetrahydrofolate cyclohydrolase: folD (ABHF33_04620).
5,10-Methenyltetrahydrofolate => 5,10-Methylenetetrahydrofolate. 5,10-Methylenetetrahydrofolate + NADP+ <=> 5,10-Methenyltetrahydrofolate + NADPH (R01220, EC 1.5.1.5). Catalysed by methylenetetrahydrofolate dehydrogenase (NADP+) / methenyltetrahydrofolate cyclohydrolase: folD.
Acetyl-CoA <=> Acetyl phosphate. Acetyl-CoA + Orthophosphate <=> CoA + Acetyl phosphate (R00230, EC 2.3.1.8). Catalysed by phosphate acetyltransferase: pta (ABHF33_07660).
Acetate => Acetyl-CoA. ATP + Acetate + CoA <=> AMP + Diphosphate + Acetyl-CoA (R00235, EC 6.2.1.1). Catalysed by acetyl-CoA synthetase: acs (ABHF33_11400).

## Modules complete in this genome
Phosphate acetyltransferase-acetate kinase pathway, acetyl-CoA => acetate (M00579)
